Chlorocyclohexane and chlorobenzene degradation - Rhizorhabdus dicambivorans
KEGG pathway rdi00361
Organism: Rhizorhabdus dicambivorans (Prokaryotes > Bacteria > Alphaproteobacteria > Rhizorhabdus)
Derived from the reference map by orthology, which does not show that the pathway is active here.
Class: Metabolism > Xenobiotics biodegradation and metabolism

Reactions
Tetrachlorohydroquinone => 2,3,6-Trichlorohydroquinone. Tetrachlorohydroquinone + 2 Glutathione <=> 2,3,6-Trichlorohydroquinone + Glutathione disulfide + Hydrochloric acid (R05402, EC 1.21.4.5). Catalysed by tetrachlorohydroquinone reductive dehalogenase: CMV14_03780.
2,3,6-Trichlorohydroquinone => 2,6-Dichlorohydroquinone. 2,3,6-Trichlorohydroquinone + 2 Glutathione <=> 2,6-Dichlorohydroquinone + Glutathione disulfide + Hydrochloric acid (R05403, EC 1.21.4.5). Catalysed by tetrachlorohydroquinone reductive dehalogenase: CMV14_03780.
2,6-Dichlorohydroquinone => 2-Chloromaleylacetate. 2,6-Dichlorohydroquinone + Oxygen + H2O <=> 2-Chloromaleylacetate + Hydrochloric acid (R05408, EC 1.13.11.-). Catalysed by 2,6-dichloro-p-hydroquinone 1,2-dioxygenase: CMV14_03800.
2-Chloromaleylacetate => 2-Maleylacetate. 2-Chloromaleylacetate + NADH <=> 2-Maleylacetate + NAD+ + Cl- (R05355, EC 1.3.1.32). Catalysed by maleylacetate reductase: CMV14_03840, CMV14_07425, CMV14_13100.
2,5-Dichloro-carboxymethylenebut-2-en-4-olide => 2,5-Dichloro-4-oxohex-2-enedioate. 2,5-Dichloro-carboxymethylenebut-2-en-4-olide + H2O <=> 2,5-Dichloro-4-oxohex-2-enedioate (R06835, EC 3.1.1.45). Catalysed by carboxymethylenebutenolidase: CMV14_01795.
2,5-Dichloro-4-oxohex-2-enedioate => 2-Chloro-3-oxoadipate. 2,5-Dichloro-4-oxohex-2-enedioate + 2 NADH + 2 H+ <=> 2-Chloro-3-oxoadipate + Hydrochloric acid + 2 NAD+ (R06848, EC 1.3.1.32). Catalysed by maleylacetate reductase: CMV14_03840, CMV14_07425, CMV14_13100.
cis-2-Chloro-4-carboxymethylenebut-2-en-1,4-olide => 2-Chloromaleylacetate. cis-2-Chloro-4-carboxymethylenebut-2-en-1,4-olide + H2O <=> 2-Chloromaleylacetate (R05511, EC 3.1.1.45). Catalysed by carboxymethylenebutenolidase: CMV14_01795.
trans-4-Carboxymethylenebut-2-en-4-olide => 2-Maleylacetate. trans-4-Carboxymethylenebut-2-en-4-olide + H2O <=> 2-Maleylacetate (R06838, EC 3.1.1.45). Catalysed by carboxymethylenebutenolidase: CMV14_01795.
2,4-Dichlorophenoxyacetate => 2,4-Dichlorophenol. 2,4-Dichlorophenoxyacetate + 2-Oxoglutarate + Oxygen <=> 2,4-Dichlorophenol + Glyoxylate + Succinate + CO2 (R05419, EC 1.14.11.-). Catalysed by 2,4-dichlorophenoxyacetate dioxygenase: CMV14_16755.
2,4-Dichlorophenol => 3,5-Dichlorocatechol. 2,4-Dichlorophenol + Oxygen + NADPH + H+ <=> 3,5-Dichlorocatechol + NADP+ + H2O (R03997, EC 1.14.13.20). Catalysed by 2,4-dichlorophenol 6-monooxygenase: CMV14_05145.
4-Chlorophenoxyacetate => 4-Chlorophenol. 4-Chlorophenoxyacetate + 2-Oxoglutarate + Oxygen <=> 4-Chlorophenol + Glyoxylate + Succinate + CO2 (R05493, EC 1.14.11.-). Catalysed by 2,4-dichlorophenoxyacetate dioxygenase: CMV14_16755.
4-Chlorophenol => 4-Chlorocatechol. 4-Chlorophenol + Oxygen + NADPH + H+ <=> 4-Chlorocatechol + NADP+ + H2O (R05441, EC 1.14.13.20). Catalysed by 2,4-dichlorophenol 6-monooxygenase: CMV14_05145.
cis-4-Carboxymethylenebut-2-en-4-olide => 2-Maleylacetate. cis-4-Carboxymethylenebut-2-en-4-olide + H2O <=> 2-Maleylacetate (R03893, EC 3.1.1.45). Catalysed by carboxymethylenebutenolidase: CMV14_01795.
Protoanemonin => cis-Acetylacrylate. Protoanemonin + H2O <=> cis-Acetylacrylate (R05510, EC 3.1.1.45). Catalysed by carboxymethylenebutenolidase: CMV14_01795.
2,3,5-Trichlorodienelactone => 2,3,5-Trichloromaleylacetate. 2,3,5-Trichlorodienelactone + H2O <=> 2,3,5-Trichloromaleylacetate (R09136, EC 3.1.1.45). Catalysed by carboxymethylenebutenolidase: CMV14_01795.
2,3,5-Trichloromaleylacetate => 2,4-Dichloro-3-oxoadipate. 2,3,5-Trichloromaleylacetate + 2 NADH + 2 H+ <=> 2,4-Dichloro-3-oxoadipate + 2 NAD+ + Hydrochloric acid (R09137, EC 1.3.1.32). Catalysed by maleylacetate reductase: CMV14_03840, CMV14_07425, CMV14_13100.
2,3,5-Trichloromaleylacetate => 2,4-Dichloro-3-oxoadipate. 2,3,5-Trichloromaleylacetate + 2 NADPH + 2 H+ <=> 2,4-Dichloro-3-oxoadipate + 2 NADP+ + Hydrochloric acid (R09138, EC 1.3.1.32). Catalysed by maleylacetate reductase: CMV14_03840, CMV14_07425, CMV14_13100.
